Pathway: Glycosphingolipid biosynthesis - lacto and neolacto series - Ceratosolen solmsi marchali (fig wasp)
KEGG pathway csol00601
Organism: Ceratosolen solmsi marchali (fig wasp) (Eukaryotes > Animals > Insects > Hymenoptera)
Genes are placed on KEGG's reference pathway by orthology. The organism may not use every step.
Class: Metabolism > Glycan biosynthesis and metabolism

## Reactions
* Lc3Cer => Lc4Cer. UDP-D-galactose + Lc3Cer <=> UDP + Lc4Cer (R06006, EC 2.4.1.86). Catalysed by beta-1,3-galactosyltransferase 1: 105361538.
* Paragloboside => IV4Gala-nLc4-Cer. UDP-D-galactose + Paragloboside <=> UDP + IV4Gala-nLc4-Cer (R11375, EC 2.4.1.228). Catalysed by lactosylceramide 4-alpha-galactosyltransferase: 105359116.
